Organism: Coleophoma cylindrospora. Proteins placed by automatic annotation (unreviewed entries).

Sub-pathway: L-homocysteine from S-adenosyl-L-homocysteine
Step 1 of 1: adenosylhomocysteinase (EC 3.13.2.1). Genes: BP6252_09915 (A0A3D8QX61)
  S-adenosyl-L-homocysteine + H2O = L-homocysteine + adenosine [RHEA:21708]

Pathway: L-homocysteine biosynthesis (amino-acid biosynthesis) in Coleophoma cylindrospora.
